Cushing syndrome - Eptesicus fuscus (big brown bat)
KEGG pathway efus04934
Organism: Eptesicus fuscus (big brown bat) (Eukaryotes > Animals > Mammals > Chiroptera)
Projected from a reference pathway through KEGG orthologs, so not all of it need apply to this organism.
Class: Human Diseases > Endocrine and metabolic disease

Cushing syndrome (CS) is a rare disorder resulting from prolonged exposure to excess glucocorticoids via exogenous and endogenous sources. The typical clinical features of CS are related to hypercortisolism and include accumulation of central fat, moon facies, neuromuscular weakness, osteoporosis or bone fractures, metabolic complications, and mood changes. Traditionally, endogenous CS is classified as adrenocorticotropic hormone (ACTH)-dependent (about 80%) or ACTH- independent (about 20%). Among ACTH-dependent forms, pituitary corticotroph adenoma (Cushing's disease) is most common. Most pituitary tumors are sporadic, resulting from monoclonal expansion of a single mutated cell. Recently recurrent activating somatic driver mutations in the ubiquitin-specific protease 8 gene (USP8) were identified in almost half of corticotroph adenoma. Germline mutations in MEN1 (encoding menin), AIP (encoding aryl-hydrocarbon receptor-interacting protein), PRKAR1A (encoding cAMP-dependent protein kinase type I alpha regulatory subunit) and CDKN1B (encoding cyclin-dependent kinase inhibitor 1B; also known as p27 Kip1) have been identified in familial forms of pituitary adenomas. However, the frequency of familial pituitary adenomas is less than 5% in patients with pituitary adenomas. Among ACTH-independent CS, adrenal adenoma is most common. Rare adrenal causes of CS include primary bilateral macronodular adrenal hyperplasia (BMAH) or primary pigmented nodular adrenocortical disease (PPNAD).

Interactions and regulation (reference wiring, genes placed by orthology)
- CRH activates CRHR1/CRHR2.
- CRHR1/CRHR2 activates GNAS/103285922 [GNAS].
- GNAS/103285922 [GNAS] activates ADCY1 group (ADCY1, ADCY2, ADCY3, ADCY4, ADCY5, ADCY6, ADCY7, ADCY8, ADCY9).
- ADCY1 group activates 3',5'-Cyclic AMP.
- 3',5'-Cyclic AMP activates PRKACB/PRKACA.
- PRKACB/PRKACA activates CACNA1C group (CACNA1C, CACNA1D, CACNA1F, CACNA1S).
- PRKACB/PRKACA activates RAP1A/RAP1B and CREB1 group (CREB1, ATF2, ATF4, CREB3, CREB3L1, CREB3L2, CREB3L3, CREB3L4, CREB5, ATF6B) by phosphorylation.
- RAP1A/RAP1B activates BRAF.
- BRAF activates MAP2K1/MAP2K2 by phosphorylation.
- MAP2K1/MAP2K2 activates MAPK1/MAPK3 by phosphorylation.
- MAPK1/MAPK3 activates NR4A1 by phosphorylation.
- NR4A1 induces expression of POMC.
- CREB1 group induces expression of POMC.
- The complex of MEN1 + ASH2L group (ASH2L, RBBP5, WDR5B, WDR5, KMT2A, KMT2D) induces expression of CDKN2C, CDKN2B, 103297403 [CDKN2A] and CDKN1B.
- 103297403 [CDKN2A] inhibits the complex of CCND1 + CDK4/CDK6.
- The complex of CCND1 + CDK4/CDK6 phosphorylates RB1.
- RB1 has lost its interaction with E2F1/E2F2/E2F3.
- CDKN2B inhibits the complex of CCND1 + CDK4/CDK6.
- CDKN2C inhibits the complex of CCND1 + CDK4/CDK6.
- CDKN1B inhibits the complex of CDK2 + CCNE1/CCNE2.
- The complex of CDK2 + CCNE1/CCNE2 phosphorylates RB1.
- RASD1 has lost its interaction with GNAI3/GNAI1/GNAI2.
- GNAI3/GNAI1/GNAI2 inhibits ADCY1 group.
- Calcium cation activates CAMK2G group (CAMK2G, CAMK2A, CAMK2D, CAMK2B).
- CAMK2G group activates RAP1A/RAP1B.
- 2,3,7,8-Tetrachlorodibenzodioxin binds the complex of AHR + AIP/AIPL1.
- The complex of AHR + ARNT induces expression of CDKN1B.
- CDKN1A inhibits the complex of CDK2 + CCNE1/CCNE2.
- USP8 activates EGFR.
- EGFR indirectly activates MAPK1/MAPK3.
- POMC activates the complex of MRAP + MC2R.
- AGT activates AGTR1.
- AGTR1 activates GNA11/129147180 [GNAQ].
- GNA11/129147180 [GNAQ] activates PLCB1 group (PLCB1, PLCB4, PLCB2, PLCB3).
- PLCB1 group activates D-myo-Inositol 1,4,5-trisphosphate.
- D-myo-Inositol 1,4,5-trisphosphate activates ITPR1/ITPR2/ITPR3.
- MC2R activates GNAS/103285922 [GNAS].
- PRKACB/PRKACA inhibits KCNK2.
- PRKACB/PRKACA activates NR5A1, NR4A1, SP1, PBX1 and CREB1 group.
- NR5A1 induces expression of 103302673 [CYP11B1], 103288524 [CYP17A], STAR and NCEH1.
- CREB1 group induces expression of STAR, 103302673 [CYP11B1], 103288524 [CYP17A] and NCEH1.
- PBX1 induces expression of 103302673 [CYP11B1], 103288524 [CYP17A], STAR and NCEH1.
- SP1 induces expression of 103302673 [CYP11B1], 103288524 [CYP17A], STAR and NCEH1.
- NR4A1 induces expression of 103302673 [CYP11B1], 103288524 [CYP17A], STAR and NCEH1.
- Calcium cation inhibits KCNK2.
- WNT2B group (WNT2B, WNT2, WNT3, WNT3A, WNT4, WNT5A, WNT5B, WNT6, WNT7B, WNT7A, WNT8B, WNT8A, WNT9B, WNT9A, WNT10B, WNT10A, WNT11, WNT16, WNT1) activates FZD7 group (FZD7, FZD1, FZD2, FZD3, FZD4, FZD5, FZD8, FZD6, FZD9, FZD10).
- FZD7 group activates DVL1/DVL2/DVL3.
- DVL1/DVL2/DVL3 inhibits GSK3B.
- GSK3B inhibits the complex of APC/APC2 + AXIN1/AXIN2 + CTNNB1 by phosphorylation.
- The complex of APC/APC2 + AXIN1/AXIN2 + CTNNB1 activates TCF7 group (TCF7, TCF7L1, TCF7L2, LEF1).

Genes
- HSD3B2 (103291359): 3 beta-hydroxysteroid dehydrogenase/Delta 5-->4-isomerase type 2 [K00070; EC 1.1.1.145, 5.3.3.1]
- WNT2B (103291188): protein Wnt-2b [K00182]
- WNT2 (103295931): protein Wnt-2 [K00182]
- WNT3 (103293168): proto-oncogene Wnt-3 [K00312]
- WNT3A (103295011): protein Wnt-3a [K00312]
- WNT4 (103291970): protein Wnt-4 [K00408]
- WNT5A (103290414): protein Wnt-5a [K00444]
- WNT5B (103296720): protein Wnt-5b [K00444]
- WNT6 (103289308): protein Wnt-6 [K00445]
- 103302673: cytochrome P450 11B1, mitochondrial isoform X1 [K00497; EC 1.14.15.4]
- 103300197: cholesterol side-chain cleavage enzyme, mitochondrial [K00498; EC 1.14.15.6]
- 103288524: steroid 17-alpha-hydroxylase/17,20 lyase [K00512; EC 1.14.14.19, 1.14.14.32]
- 103300519: steroid 21-hydroxylase [K00513; EC 1.14.14.16]
- WNT7B (103298641): protein Wnt-7b isoform X1 [K00572]
- WNT7A (103301570): protein Wnt-7a [K00572]
- WNT8B (103288478): protein Wnt-8b [K00714]
- WNT8A (103289956): protein Wnt-8a isoform X2 [K00714]
- WNT9B (103293257): protein Wnt-9b [K01064]
- WNT9A (103295108): protein Wnt-9a isoform X1 [K01064]
- WNT10B (103285256): protein Wnt-10b [K01357]
- WNT10A (103289307): protein Wnt-10a [K01357]
- WNT11 (103293610): protein Wnt-11 isoform X1 [K01384]
- WNT16 (103300689): protein Wnt-16 [K01558]
- FH (103301629): fumarate hydratase, mitochondrial isoform X1 [K01679; EC 4.2.1.2]
- APC (103288721): adenomatous polyposis coli protein [K02085]
- APC2 (103294293): adenomatous polyposis coli protein 2 [K02085]
- CDK4 (103292479): cyclin-dependent kinase 4 isoform X2 [K02089; EC 2.7.11.22]
- CDK6 (103292850): cyclin-dependent kinase 6 isoform X1 [K02091; EC 2.7.11.22]
- CTNNB1 (103297942): catenin beta-1 [K02105]
- AXIN1 (103300773): axin-1 isoform X2 [K02157]
- CDK2 (103292405): cyclin-dependent kinase 2 isoform X1 [K02206; EC 2.7.11.22]
- FZD2 (103293027): frizzled-2 [K02235]
- FZD3 (103294343): frizzled-3 isoform X1 [K02329]
- DVL1 (103295266): segment polarity protein dishevelled homolog DVL-1 isoform X1 [K02353]
- DVL2 (103296931): segment polarity protein dishevelled homolog DVL-2 isoform X3 [K02353]
- DVL3 (103300676): segment polarity protein dishevelled homolog DVL-3 [K02353]
- FZD4 (103296999): frizzled-4 [K02354]
- FZD5 (103289361): frizzled-5 [K02375]
- FZD8 (103299459): frizzled-8 [K02375]
- FZD6 (103292297): frizzled-6 isoform X1 [K02376]
- FZD7 (103290536): frizzled-7 [K02432]
- FZD1 (103292968): frizzled-1 [K02432]
- TCF7 (103286726): transcription factor 7 isoform X1 [K02620]
- FZD9 (103286035): frizzled-9 [K02842]
- FZD10 (103300402): frizzled-10 [K02842]
- GSK3B (103290720): glycogen synthase kinase-3 beta isoform X3 [K03083; EC 2.7.11.26]
- WNT1 (103285257): proto-oncogene Wnt-1 [K03209]
- AGTR1 (103302014): type-1 angiotensin II receptor [K04166]
- MC2R (103302485): adrenocorticotropic hormone receptor [K04200]
- PRKACB (103284158): cAMP-dependent protein kinase catalytic subunit beta [K04345; EC 2.7.11.11]
- PRKACA (103300989): cAMP-dependent protein kinase catalytic subunit alpha isoform X2 [K04345; EC 2.7.11.11]
- RAP1A (103291183): ras-related protein Rap-1A isoform X1 [K04353]
- EGFR (103294241): epidermal growth factor receptor [K04361; EC 2.7.10.1]
- BRAF (103294085): serine/threonine-protein kinase B-raf isoform X2 [K04365; EC 2.7.11.1]
- MAP2K1 (103283794): dual specificity mitogen-activated protein kinase kinase 1 isoform X2 [K04368; EC 2.7.12.2]
- MAP2K2 (103294231): dual specificity mitogen-activated protein kinase kinase 2 [K04369; EC 2.7.12.2]
- MAPK1 (103287001): mitogen-activated protein kinase 1 isoform X1 [K04371; EC 2.7.11.24]
- MAPK3 (103296283): mitogen-activated protein kinase 3 [K04371; EC 2.7.11.24]
- ATF4 (103288848): cyclic AMP-dependent transcription factor ATF-4 [K04374]
- AXIN2 (103293117): axin-2 [K04385]
- ATF2 (103283488): cyclic AMP-dependent transcription factor ATF-2 [K04450]
- NR4A1 (103285309): nuclear receptor subfamily 4 group A member 1 [K04465]
- TCF7L1 (103299070): transcription factor 7-like 1 [K04490]
- TCF7L2 (103288569): transcription factor 7-like 2 isoform X1 [K04491]
- LEF1 (103293875): lymphoid enhancer-binding factor 1 isoform X1 [K04492]
- CCND1 (103290903): G1/S-specific cyclin-D1 [K04503]
- CAMK2G (103289578): calcium/calmodulin-dependent protein kinase type II subunit gamma isoform X1 [K04515; EC 2.7.11.17]
- CAMK2A (103295749): calcium/calmodulin-dependent protein kinase type II subunit alpha [K04515; EC 2.7.11.17]
- CAMK2D (103298154): calcium/calmodulin-dependent protein kinase type II subunit delta isoform X1 [K04515; EC 2.7.11.17]
- CAMK2B (103303624): calcium/calmodulin-dependent protein kinase type II subunit beta [K04515; EC 2.7.11.17]
- CRHR1 (103293166): corticotropin-releasing factor receptor 1 [K04578]
- CRHR2 (103291508): corticotropin-releasing factor receptor 2 isoform X1 [K04579]
- GNAI3 (103291154): guanine nucleotide-binding protein G(i) subunit alpha-3 [K04630]
- GNAI1 (103293295): guanine nucleotide-binding protein G(i) subunit alpha-1 isoform X1 [K04630]
- GNAI2 (103298642): guanine nucleotide-binding protein G(i) subunit alpha-2 [K04630]
- GNAS (103285782): guanine nucleotide-binding protein G(s) subunit alpha isoform X4 [K04632]
- 103285922: neuroendocrine secretory protein 55-like [K04632]
- 129147180: guanine nucleotide-binding protein G(q) subunit alpha [K04634]
- GNA11 (103294255): guanine nucleotide-binding protein subunit alpha-11 isoform X1 [K04635]
- SP1 (103285347): transcription factor Sp1 isoform X1 [K04684]
- CDKN2B (103297385): cyclin-dependent kinase 4 inhibitor B [K04685]
- CACNA1C (103296724): voltage-dependent L-type calcium channel subunit alpha-1C [K04850]
- CACNA1D (103290420): voltage-dependent L-type calcium channel subunit alpha-1D isoform X1 [K04851]
- CACNA1F (103301304): voltage-dependent L-type calcium channel subunit alpha-1F isoform X1 [K04853]
- CACNA1G (103297165): voltage-dependent T-type calcium channel subunit alpha-1G isoform X1 [K04854]
- CACNA1H (103300744): LOW QUALITY PROTEIN: voltage-dependent T-type calcium channel subunit alpha-1H [K04855]
- CACNA1I (103289069): voltage-dependent T-type calcium channel subunit alpha-1I [K04856]
- CACNA1S (103303711): voltage-dependent L-type calcium channel subunit alpha-1S [K04857]
- KCNA4 (103292695): potassium voltage-gated channel Shaker-related subfamily A member 4 [K04877]
- KCNK2 (103290038): potassium channel subfamily K member 2 [K04913]
- KCNK3 (103283151): potassium channel subfamily K member 3 [K04914]
- ITPR1 (103300420): inositol 1,4,5-trisphosphate receptor type 1 [K04958]
- ITPR2 (103285158): inositol 1,4,5-trisphosphate receptor type 2 [K04959]
- ITPR3 (103303043): inositol 1,4,5-trisphosphate receptor type 3 [K04960]
- POMC (103305549): pro-opiomelanocortin [K05228]
- CRH (103293970): corticoliberin isoform X2 [K05256]
- PLCB1 (103285666): 1-phosphatidylinositol 4,5-bisphosphate phosphodiesterase beta-1 [K05858; EC 3.1.4.11]
- PLCB4 (103285667): 1-phosphatidylinositol 4,5-bisphosphate phosphodiesterase beta-4 [K05858; EC 3.1.4.11]
- PLCB2 (103287505): LOW QUALITY PROTEIN: 1-phosphatidylinositol 4,5-bisphosphate phosphodiesterase beta-2 [K05858; EC 3.1.4.11]
- PLCB3 (103302044): 1-phosphatidylinositol 4,5-bisphosphate phosphodiesterase beta-3 [K05858; EC 3.1.4.11]
- CREB1 (103289363): cyclic AMP-responsive element-binding protein 1 isoform X1 [K05870]
- RB1 (103289677): retinoblastoma-associated protein isoform X1 [K06618]
- E2F3 (103290149): transcription factor E2F3 [K06620]
- 103297403: cyclin-dependent kinase inhibitor 2A [K06621]
- CDKN2C (103284032): cyclin-dependent kinase 4 inhibitor C [K06622]
- CDKN1B (103285100): cyclin-dependent kinase inhibitor 1B isoform X1 [K06624]
- CDKN1A (103295571): cyclin-dependent kinase inhibitor 1 [K06625]
- CCNE1 (103284864): G1/S-specific cyclin-E1 [K06626]
- CCNE2 (103292334): G1/S-specific cyclin-E2 isoform X2 [K06626]
- RAP1B (103292519): ras-related protein Rap-1b [K07836]
- RASD1 (103299343): dexamethasone-induced Ras-related protein 1 [K07843]
- ADCY1 (103303616): adenylate cyclase type 1 [K08041; EC 4.6.1.1]
- ADCY2 (103305103): adenylate cyclase type 2 [K08042; EC 4.6.1.1]
- ADCY3 (103305553): adenylate cyclase type 3 [K08043; EC 4.6.1.1]
- ADCY4 (103301470): adenylate cyclase type 4 [K08044; EC 4.6.1.1]
- ADCY5 (103298761): adenylate cyclase type 5 [K08045; EC 4.6.1.1]
- ADCY6 (103285248): adenylate cyclase type 6 isoform X1 [K08046; EC 4.6.1.1]
- ADCY7 (103295862): adenylate cyclase type 7 [K08047; EC 4.6.1.1]
- ADCY8 (103302409): adenylate cyclase type 8 [K08048; EC 4.6.1.1]
- ADCY9 (103286155): adenylate cyclase type 9 isoform X1 [K08049; EC 4.6.1.1]
- NR5A1 (103290331): steroidogenic factor 1 [K08560]
- CREB5 (103291632): cyclic AMP-responsive element-binding protein 5 [K09047]
- CREB3 (103286442): cyclic AMP-responsive element-binding protein 3 isoform X1 [K09048]
- CREB3L1 (103290849): cyclic AMP-responsive element-binding protein 3-like protein 1 [K09048]
- CREB3L2 (103294106): cyclic AMP-responsive element-binding protein 3-like protein 2 [K09048]
- CREB3L3 (103294228): cyclic AMP-responsive element-binding protein 3-like protein 3 [K09048]
- CREB3L4 (103298930): cyclic AMP-responsive element-binding protein 3-like protein 4 [K09048]
- ATF6B (103300452): cyclic AMP-dependent transcription factor ATF-6 beta [K09049]
- AHR (103292239): aryl hydrocarbon receptor [K09093]
- ARNT (103299034): aryl hydrocarbon receptor nuclear translocator isoform X1 [K09097]
- KMT2A (103293817): histone-lysine N-methyltransferase 2A [K09186; EC 2.1.1.354]
- KMT2D (129149802): histone-lysine N-methyltransferase 2D [K09187; EC 2.1.1.354]
- PBX1 (103296497): pre-B-cell leukemia transcription factor 1 [K09355]
- E2F2 (103292075): transcription factor E2F2 [K09389]
- AGT (103293490): angiotensinogen [K09821]
- USP8 (103287423): ubiquitin carboxyl-terminal hydrolase 8 isoform X1 [K11839; EC 3.4.19.12]
- LDLR (103301164): LOW QUALITY PROTEIN: low-density lipoprotein receptor [K12473]
- PDE11A (103283477): dual 3',5'-cyclic-AMP and -GMP phosphodiesterase 11A isoform X1 [K13298; EC 3.1.4.17, 3.1.4.35]
- SCARB1 (103300392): scavenger receptor class B member 1 isoform X1 [K13885]
- NCEH1 (103286738): neutral cholesterol ester hydrolase 1 [K14349; EC 3.1.1.-]
- RBBP5 (103297499): retinoblastoma-binding protein 5 isoform X1 [K14961]
- WDR5B (103290746): WD repeat-containing protein 5B [K14963]
- WDR5 (103295988): WD repeat-containing protein 5 [K14963]
- ASH2L (103290261): set1/Ash2 histone methyltransferase complex subunit ASH2 isoform X2 [K14964]
- MEN1 (103302058): menin isoform X2 [K14970]
- ORAI1 (103287027): calcium release-activated calcium channel protein 1 [K16056]
- STAR (103290259): steroidogenic acute regulatory protein, mitochondrial [K16931]
- E2F1 (103293372): transcription factor E2F1 [K17454]
- AIP (103290921): AH receptor-interacting protein [K17767]
- AIPL1 (103299873): AH receptor-interacting protein [K17767]
- 103299830: high affinity cAMP-specific and IBMX-insensitive 3',5'-cyclic phosphodiesterase 8A-like [K18437; EC 3.1.4.53]
- PDE8A (103302997): high affinity cAMP-specific and IBMX-insensitive 3',5'-cyclic phosphodiesterase 8A [K18437; EC 3.1.4.53]
- PDE8B (103305209): high affinity cAMP-specific and IBMX-insensitive 3',5'-cyclic phosphodiesterase 8B isoform X1 [K18437; EC 3.1.4.53]
- MRAP (114233011): melanocortin-2 receptor accessory protein [K22398]
- ARMC5 (103296313): armadillo repeat-containing protein 5 [K22499]
